S-adenosylmethioninamine biosynthesis in Pantoea deleyi

Class: Amine and polyamine biosynthesis. Proteins placed by automatic annotation (unreviewed entries).

Sub-pathway: S-adenosylmethioninamine from S-adenosyl-L-methionine
Step 1 of 1: adenosylmethionine decarboxylase (EC 4.1.1.50). Genes: speD (FJW01_08315, A0A506Q9F4)
  S-adenosyl-L-methionine + H(+) = S-adenosyl 3-(methylsulfanyl)propylamine + CO2 [RHEA:15981]
